Flavobacteria_sp._BBFL7_SEED_model (yw595/SEED): Phenylalanine metabolism
Organism: Flavobacteria bacterium BBFL7
3 reactions and 3 genes.
The model file names no subsystems; reactions are grouped by the subsystem or pathway that their identifiers have in BiGG, VMH, KEGG or MetaCyc, so a group may be only a fragment of its pathway.

- 2-Oxoglutarate + L-Phenylalanine ⇌ L-Glutamate + Phenylpyruvate in the cytosol. L-Phenylalanine:2-oxoglutarate aminotransferase (EC 2.6.1.1, 2.6.1.9), encoded by peg.1726.
- O2 + Phenylpyruvate → CO2 + 2-Hydroxyphenylacetate in the cytosol. Phenylpyruvate:oxygen oxidoreductase (hydroxylating,decarboxylating) (EC 1.13.11.27), encoded by peg.1619.
- NAD + (3S)-3-Hydroxyadipyl-CoA ⇌ NADH + H+ + 3-Oxoadipyl-CoA in the cytosol. (S)-3-hydroxyacyl-CoA:NAD+ oxidoreductase (EC 1.1.1.35), encoded by peg.1105.